Organism: Drosophila melanogaster

Inferred computationally, by protein orthology, from the curated human pathway; names of forms and residue numbers follow that pathway's proteins.

Steps (the source gives no order; links and order are inferred where one step's product is used by another):

Step 1: p-Y693-STAT4 dimerizes
2 phospho-Stat92E(1-748) {O4'-phospho-L-tyrosine at 693} → p-Y693-STAT4 dimer
Takes place in: cytosol
Where:
  p-Y693-STAT4 dimer = complex of 2 phospho-Stat92E(1-748) {O4'-phospho-L-tyrosine at 693}
References, PMID: 8700208, 9890938, 8700209
Leads to: step 2

Step 2: p-Y693-STAT4 dimer translocates to the nucleus
p-Y693-STAT4 dimer [cytosol] → p-Y693-STAT4 dimer [nucleoplasm]
References, PMID: 9890938, 15004198, 7638186, 12893768

Genes (1): Stat92E

Name of the pathway: Interleukin-12 signaling
Reactome R-DME-9020591; GO: interleukin-12-mediated signaling pathway (GO:0035722)

Part of: Interleukin-12 family signaling

References, PMID: 12563297, 12948519